UMP biosynthesis via salvage pathway in Halorubrum tropicale

Class: Pyrimidine metabolism. Proteins placed by automatic annotation (unreviewed entries).

Sub-pathway: UMP from uracil
Step 1 of 1: uracil phosphoribosyltransferase (EC 2.4.2.9). Genes: upp (AMR74_01435, A0A0M9AS10)
  UMP + diphosphate = 5-phospho-alpha-D-ribose 1-diphosphate + uracil [RHEA:13017]

Sub-pathway: UMP from uridine
Step 1 of 1: uridine/cytidine kinase (EC 2.7.1.48). Genes: udk (AMR74_13820, A0A0N0BQL2)
  cytidine + ATP = CMP + ADP + H(+) [RHEA:24674]
  uridine + ATP = UMP + ADP + H(+) [RHEA:16825]
